Pathway: Biosynthesis of unsaturated fatty acids - Amphiura filiformis
KEGG pathway afil01040
Organism: Amphiura filiformis (Eukaryotes > Animals > other Deuterostomes > Echinoderms)
The steps and any description are KEGG's general ones. This genome's genes are matched to them by orthology.
Only part of this genome's gene assignments is listed here.
Class: Metabolism > Lipid metabolism

beta-Oxidation, peroxisome, VLCFA (module M00861, complete in this genome)
(1) (6Z,9Z,12Z,15Z,18Z,21Z)-Tetracosahexaenoyl-CoA => (2E,6Z,9Z,12Z,15Z,18Z,21Z)-Tetracosaheptaenoyl-CoA. (6Z,9Z,12Z,15Z,18Z,21Z)-Tetracosahexaenoyl-CoA + Oxygen <=> (2E,6Z,9Z,12Z,15Z,18Z,21Z)-Tetracosaheptaenoyl-CoA + Hydrogen peroxide (R07934, EC 1.3.3.6). Catalysed by acyl-CoA oxidase: 140163189, 140163736, 140164793.
(2) (2E,6Z,9Z,12Z,15Z,18Z,21Z)-Tetracosaheptaenoyl-CoA => (3R,6Z,9Z,12Z,15Z,18Z,21Z)-3-Hydroxytetracosahexaenoyl-CoA. (3R,6Z,9Z,12Z,15Z,18Z,21Z)-3-Hydroxytetracosahexaenoyl-CoA <=> (2E,6Z,9Z,12Z,15Z,18Z,21Z)-Tetracosaheptaenoyl-CoA + H2O (R07935, EC 4.2.1.119). Catalysed by (3R)-3-hydroxyacyl-CoA dehydrogenase / 3a,7a,12a-trihydroxy-5b-cholest-24-enoyl-CoA hydratase / enoyl-CoA hydratase 2: 140171549.
(3) (3R,6Z,9Z,12Z,15Z,18Z,21Z)-3-Hydroxytetracosahexaenoyl-CoA => (6Z,9Z,12Z,15Z,18Z,21Z)-3-Oxotetracosahexaenoyl-CoA. (3R,6Z,9Z,12Z,15Z,18Z,21Z)-3-Hydroxytetracosahexaenoyl-CoA + NAD+ <=> (6Z,9Z,12Z,15Z,18Z,21Z)-3-Oxotetracosahexaenoyl-CoA + NADH + H+ (R07936, EC 1.1.1.-). Catalysed by (3R)-3-hydroxyacyl-CoA dehydrogenase / 3a,7a,12a-trihydroxy-5b-cholest-24-enoyl-CoA hydratase / enoyl-CoA hydratase 2: 140171549.
(4) (6Z,9Z,12Z,15Z,18Z,21Z)-3-Oxotetracosahexaenoyl-CoA => (4Z,7Z,10Z,13Z,16Z,19Z)-Docosahexaenoyl-CoA. (4Z,7Z,10Z,13Z,16Z,19Z)-Docosahexaenoyl-CoA + Acetyl-CoA <=> CoA + (6Z,9Z,12Z,15Z,18Z,21Z)-3-Oxotetracosahexaenoyl-CoA (R07937, EC 2.3.1.16, 2.3.1.176). Catalysed by acetyl-CoA acyltransferase 1: 140150956; sterol carrier protein 2: 140143214.
(5) New starting compound: (6Z,9Z,12Z,15Z,18Z)-Tetracosapentaenoyl-CoA => (2E,6Z,9Z,12Z,15Z,18Z)-Tetracosahexaenoyl-CoA. (6Z,9Z,12Z,15Z,18Z)-Tetracosapentaenoyl-CoA + Oxygen <=> (2E,6Z,9Z,12Z,15Z,18Z)-Tetracosahexaenoyl-CoA + Hydrogen peroxide (R07950, EC 1.3.3.6). Catalysed by acyl-CoA oxidase: 140163189, 140163736, 140164793.
(6) (2E,6Z,9Z,12Z,15Z,18Z)-Tetracosahexaenoyl-CoA => (3R,6Z,9Z,12Z,15Z,18Z)-3-Hydroxytetracosapentaenoyl-CoA. (3R,6Z,9Z,12Z,15Z,18Z)-3-Hydroxytetracosapentaenoyl-CoA <=> (2E,6Z,9Z,12Z,15Z,18Z)-Tetracosahexaenoyl-CoA + H2O (R07951, EC 4.2.1.119). Catalysed by (3R)-3-hydroxyacyl-CoA dehydrogenase / 3a,7a,12a-trihydroxy-5b-cholest-24-enoyl-CoA hydratase / enoyl-CoA hydratase 2: 140171549.
(7) (3R,6Z,9Z,12Z,15Z,18Z)-3-Hydroxytetracosapentaenoyl-CoA => (6Z,9Z,12Z,15Z,18Z)-3-Oxotetracosapentaenoyl-CoA. (3R,6Z,9Z,12Z,15Z,18Z)-3-Hydroxytetracosapentaenoyl-CoA + NAD+ <=> (6Z,9Z,12Z,15Z,18Z)-3-Oxotetracosapentaenoyl-CoA + NADH + H+ (R07952, EC 1.1.1.-). Catalysed by (3R)-3-hydroxyacyl-CoA dehydrogenase / 3a,7a,12a-trihydroxy-5b-cholest-24-enoyl-CoA hydratase / enoyl-CoA hydratase 2: 140171549.
(8) (6Z,9Z,12Z,15Z,18Z)-3-Oxotetracosapentaenoyl-CoA => (4Z,7Z,10Z,13Z,16Z)-Docosapentaenoyl-CoA. (4Z,7Z,10Z,13Z,16Z)-Docosapentaenoyl-CoA + Acetyl-CoA <=> CoA + (6Z,9Z,12Z,15Z,18Z)-3-Oxotetracosapentaenoyl-CoA (R07953, EC 2.3.1.16, 2.3.1.176). Catalysed by acetyl-CoA acyltransferase 1: 140150956; sterol carrier protein 2: 140143214.

Further reactions
- (4Z,7Z,10Z,13Z,16Z,19Z)-Docosahexaenoyl-CoA => (4Z,7Z,10Z,13Z,16Z,19Z)-Docosahexaenoic acid. (4Z,7Z,10Z,13Z,16Z,19Z)-Docosahexaenoyl-CoA + H2O <=> CoA + (4Z,7Z,10Z,13Z,16Z,19Z)-Docosahexaenoic acid (R08180, EC 3.1.2.2). Catalysed by acyl-coenzyme A thioesterase 1/2/4: 140140397, 140141274, 140143877, 140146164, 140146165, 140152128.
- Palmitoyl-CoA => Hexadecanoic acid. Palmitoyl-CoA + H2O <=> CoA + Hexadecanoic acid (R01274, EC 3.1.2.2). Catalysed by acyl-coenzyme A thioesterase 1/2/4: 140140397, 140141274, 140143877, 140146164, 140146165, 140152128; acyl-coenzyme A thioesterase 7: 140157650.
- Palmitoyl-CoA => 3-Oxostearoyl-CoA + CO2 + CoA. Malonyl-CoA + Palmitoyl-CoA <=> 3-Oxostearoyl-CoA + CoA + CO2 (R07758, EC 2.3.1.199). Catalysed by elongation of very long chain fatty acids protein 6: 140171111.
- 3-Oxostearoyl-CoA + NADPH + H+ => NADP+ + 3-Hydroxyoctadecanoyl-CoA. 3-Oxostearoyl-CoA + NADPH + H+ <=> 3-Hydroxyoctadecanoyl-CoA + NADP+ (R07759, EC 1.1.1.330). Catalysed by 17beta-estradiol 17-dehydrogenase / very-long-chain 3-oxoacyl-CoA reductase: 140165815.
- 3-Hydroxyoctadecanoyl-CoA => (2E)-Octadecenoyl-CoA. 3-Hydroxyoctadecanoyl-CoA <=> (2E)-Octadecenoyl-CoA + H2O (R07760, EC 4.2.1.134). Catalysed by very-long-chain (3R)-3-hydroxyacyl-CoA dehydratase: 140159205.
- NADPH + H+ + (2E)-Octadecenoyl-CoA => Stearoyl-CoA. (2E)-Octadecenoyl-CoA + NADPH + H+ <=> Stearoyl-CoA + NADP+ (R07761, EC 1.3.1.93). Catalysed by very-long-chain enoyl-CoA reductase: 140161723.
- Oleoyl-CoA => (9Z)-Octadecenoic acid. Oleoyl-CoA + H2O <=> CoA + (9Z)-Octadecenoic acid (R08176, EC 3.1.2.2). Catalysed by acyl-coenzyme A thioesterase 1/2/4: 140140397, 140141274, 140143877, 140146164, 140146165, 140152128; acyl-coenzyme A thioesterase 7: 140157650.
- gamma-Linolenoyl-CoA => (6Z,9Z,12Z)-Octadecatrienoic acid. gamma-Linolenoyl-CoA + H2O <=> CoA + (6Z,9Z,12Z)-Octadecatrienoic acid (R08181, EC 3.1.2.2). Catalysed by acyl-coenzyme A thioesterase 1/2/4: 140140397, 140141274, 140143877, 140146164, 140146165, 140152128; acyl-coenzyme A thioesterase 7: 140157650.
- Linoleoyl-CoA => Linoleate. Linoleoyl-CoA + H2O <=> CoA + Linoleate (R08177, EC 3.1.2.2). Catalysed by acyl-coenzyme A thioesterase 1/2/4: 140140397, 140141274, 140143877, 140146164, 140146165, 140152128; acyl-coenzyme A thioesterase 7: 140157650.
- (9Z,12Z,15Z)-Octadecatrienoyl-CoA => (9Z,12Z,15Z)-Octadecatrienoic acid. (9Z,12Z,15Z)-Octadecatrienoyl-CoA + H2O <=> CoA + (9Z,12Z,15Z)-Octadecatrienoic acid (R08178, EC 3.1.2.2). Catalysed by acyl-coenzyme A thioesterase 1/2/4: 140140397, 140141274, 140143877, 140146164, 140146165, 140152128; acyl-coenzyme A thioesterase 7: 140157650.
- Stearoyl-CoA => Octadecanoic acid. Stearoyl-CoA + H2O <=> CoA + Octadecanoic acid (R08174, EC 3.1.2.2). Catalysed by acyl-coenzyme A thioesterase 1/2/4: 140140397, 140141274, 140143877, 140146164, 140146165, 140152128; acyl-coenzyme A thioesterase 7: 140157650.
- Eicosanoyl-CoA => Icosanoic acid. Eicosanoyl-CoA + H2O <=> CoA + Icosanoic acid (R08175, EC 3.1.2.2). Catalysed by acyl-coenzyme A thioesterase 1/2/4: 140140397, 140141274, 140143877, 140146164, 140146165, 140152128.
- (5Z,8Z,11Z,14Z,17Z)-Icosapentaenoyl-CoA => (5Z,8Z,11Z,14Z,17Z)-Icosapentaenoic acid. (5Z,8Z,11Z,14Z,17Z)-Icosapentaenoyl-CoA + H2O <=> CoA + (5Z,8Z,11Z,14Z,17Z)-Icosapentaenoic acid (R08179, EC 3.1.2.2). Catalysed by acyl-coenzyme A thioesterase 1/2/4: 140140397, 140141274, 140143877, 140146164, 140146165, 140152128.
- 8,11,14-Eicosatrienoyl-CoA => Dihomo-gamma-linolenate. 8,11,14-Eicosatrienoyl-CoA + H2O <=> CoA + Dihomo-gamma-linolenate (R08182, EC 3.1.2.2). Catalysed by acyl-coenzyme A thioesterase 1/2/4: 140140397, 140141274, 140143877, 140146164, 140146165, 140152128.
- Arachidonyl-CoA => Arachidonate. Arachidonyl-CoA + H2O <=> CoA + Arachidonate (R08183, EC 3.1.2.2). Catalysed by acyl-coenzyme A thioesterase 1/2/4: 140140397, 140141274, 140143877, 140146164, 140146165, 140152128.

Other genes on the map
- 140158934: elongation of very long chain fatty acids protein 5 [K10244; EC 2.3.1.199]
- 140168218: very long chain fatty acid elongase 4-like [K10249; EC 2.3.1.199]
- 140168220: very long chain fatty acid elongase 4-like isoform X1 [K10249; EC 2.3.1.199]
- 140141491: elongation of very long chain fatty acids protein 7 [K10250; EC 2.3.1.199]

Modules complete in this genome
- Fatty acid elongation in endoplasmic reticulum (M00415)
- beta-Oxidation, peroxisome, VLCFA (M00861)
